Dimethylallyl diphosphate biosynthesis in Lophiotrema nucula

Class: Isoprenoid biosynthesis. Proteins placed by automatic annotation (unreviewed entries).

Sub-pathway: dimethylallyl diphosphate from isopentenyl diphosphate
Step 1 of 1: isopentenyl-diphosphate Delta-isomerase (EC 5.3.3.2). Genes: BDV96DRAFT_609359 (A0A6A5ZQN5)
  isopentenyl diphosphate = dimethylallyl diphosphate [RHEA:23284]
